MapMan bin: Vesicle trafficking > post-Golgi trafficking > vesicle tethering > HOPS/CORVET tethering complexes > component VPS33
Species: Tripterygium wilfordii
Database: MapMan bin assignment (PLAZA 5.0)
Identifier: 22.3.4.9.4
Parent bin: Vesicle trafficking > post-Golgi trafficking > vesicle tethering > HOPS/CORVET tethering complexes

Genes assigned to this bin (1):
- TWI38G0761
